Methionine Metabolism in Streptomyces albidoflavus NRRL B 1271
Subsystem of EMBL GEMs Streptomyces albidoflavus NRRL B 1271, a genome-scale metabolic model of Streptomyces albidoflavus NRRL B 1271. It holds 20 reactions and 15 genes.
The model file names no subsystems; reactions are grouped by the subsystem or pathway that their identifiers have in BiGG, VMH, KEGG or MetaCyc, so a group may be only a fragment of its pathway.

- Acetyl-CoA + L-Homoserine <-> Coenzyme A + O Acetyl L homoserine in the cytosol. Homoserine O trans acetylase (EC 2.3.1.31), encoded by WP_003951481.1.
- Hydrogen sulfide + O Acetyl L homoserine -> Acetate + H+ + L-Homocysteine in the cytosol. O acetylhomoserine  thiol  lyase (EC 2.5.1.49), no gene assigned.
- S-Adenosyl-L-homocysteine + H2O <-> Adenosine + L-Homocysteine in the cytosol. Adenosylhomocysteinase (EC 3.3.1.1), encoded by ahcY [WP_003950444_1].
- L-Homocysteine + L-Serine -> L-Cystathionine + H2O in the cytosol. Cystathionine beta synthase (EC 4.2.1.22), encoded by WP_037638096.1.
- L-Cystathionine + H2O -> 2-Oxobutanoate + L-Cysteine + Ammonium in the cytosol. Cystathionine g lyase (EC 4.4.1.1), encoded by OG330_RS28825 [WP_030305295_1] or WP_030307484.1.
- L-Cysteine + O-Succinyl-L-homoserine -> L-Cystathionine + H+ + Succinate in the cytosol. O-succinylhomoserine lyase (L-cysteine) (EC 2.5.1.48), encoded by WP_030307484.1.
- L-Cystathionine + H2O -> L-Homocysteine + Ammonium + Pyruvate in the cytosol. Cystathionine b-lyase (EC 4.4.1.8), encoded by OG330_RS16890 [WP_003949176_1] or WP_003951480.1.
- S-Adenosyl-L-methionine + L-Homocysteine -> S-Adenosyl-L-homocysteine + H+ + L-Methionine in the cytosol. Homocysteine S-methyltransferase (EC 2.1.1.10), encoded by WP_003948834.1 or WP_030305428.1.
- S-Adenosyl-L-homocysteine + H2O -> Adenine + S-Ribosyl-L-homocysteine in the cytosol. S-adenosylhomocysteine nucleosidase (EC 3.2.2.9), encoded by OG330_RS21335 [WP_030310666_1].
- S-Adenosyl-L-methionine + Cytosine <-> S-Adenosyl-L-homocysteine + H+ + 5-Methylcytosine in the cytosol. Cytosine 5 methyltransferase (EC 2.1.1.37), no gene assigned.
- ATP + H2O + L-Methionine -> S-Adenosyl-L-methionine + Phosphate + Diphosphate in the cytosol. Methionine adenosyltransferase (EC 2.5.1.6), encoded by metK [WP_008406419_1].
- H2O + L-Methionine -> 2-Oxobutanoate + Ammonium + Methanethiol in the cytosol. Methionine g lyase (EC 4.4.1.11), encoded by OG330_RS28825 [WP_030305295_1].
- Hydrogen peroxide + L-Methionine -> H2O + L-Methionine Sulfoxide in the cytosol. Methionine oxidation (spontaneous), spontaneous (no gene).
- L-Methionine Sulfoxide + Reduced thioredoxin -> H2O + L-Methionine + Oxidized thioredoxin in the cytosol. L-methionine-S-oxide reductase (EC 1.8.4.14), encoded by WP_003946613.1.
- Hydrogen peroxide + L-Methionine -> H2O + L-methionine-R-sulfoxide in the cytosol. Methionine oxidation 2 (spontaneous), spontaneous (no gene).
- L-methionine-R-sulfoxide + Reduced thioredoxin -> H2O + L-Methionine + Oxidized thioredoxin in the cytosol. L-methionine-R-sulfoxide reductase (EC 1.8.4.14), encoded by msrB [WP_008414158_1].
- 5-Methyltetrahydrofolate + L-Homocysteine -> H+ + L-Methionine + 5,6,7,8-Tetrahydrofolate in the cytosol. Methionine synthase (EC 2.1.1.13), encoded by metH [WP_008409505_1] or WP_030307748.1.
- L-Homoserine + Succinyl-CoA -> Coenzyme A + O-Succinyl-L-homoserine in the cytosol. Homoserine O-succinyltransferase (EC 2.3.1.46), no gene assigned.
- Hydrogen sulfide + O-Succinyl-L-homoserine -> H+ + L-Homocysteine + Succinate in the cytosol. O-succinylhomoserine lyase (H2S) (EC 2.5.1.48), encoded by WP_030307484.1.
- H2O + O-Succinyl-L-homoserine -> 2-Oxobutanoate + H+ + Ammonium + Succinate in the cytosol. O succinylhomoserine lyase  elimination   reversible (EC 4.2.99.9), encoded by WP_030307484.1.